# Neuroactive ligand-receptor interaction - Rhopalosiphum maidis (corn leaf aphid)
KEGG pathway rmd04080
Organism: Rhopalosiphum maidis (corn leaf aphid) (Eukaryotes > Animals > Insects > other Insecta)
Genes are placed on KEGG's reference pathway by orthology. The organism may not use every step.
Class: Environmental Information Processing > Signaling molecules and interaction

[Interactions and regulation (reference wiring, genes placed by orthology)]
* Acetylcholine activates mAChR-A/mAChR-B.
* Dopamine activates Dop2R/Dop1R2/113552291 [DRD1].
* Calcitonin activates Dh31-R/113551328 [CALCRL].
* N-Acetylaspartylglutamate activates Nmdar1/Nmdar2/113551573 [GRIN3A].
* 4-Aminobutanoate activates 113551022 [GABRB]/113551276 [GABRB].
* Serotonin activates 5-HT1B group (5-HT1B, 5-HT2B, 5-HT2A, 113548256 [HTR4], 113553659 [HTR7]).
* L-Glutamate activates Ir21a group (Ir21a, Nmdar1, Nmdar2, 113552140 [GRIA3], 113551573 [GRIN3A]).
* L-Aspartate activates Ir21a group.
* L-Cysteate activates Ir21a group.
* L-Homocysteic acid activates Ir21a group.
* Gpa2/Gpb5 activates 113556237 [TSHR]/113559318 [TSHR].
* Glycine activates 113548152 [GLRA3]/113552926 [GLRA3].
* beta-Alanine activates 113548152 [GLRA3]/113552926 [GLRA3].
* Taurine activates 113548152 [GLRA3]/113552926 [GLRA3].
* Bombesin activates 113560429 [BRS3]/113548494 [BRS3]/113560708 [BRS3].
* Prostaglandin D2 activates 113551575 [PTGDR]/113553265 [PTGDR].
* Porphyrin activates 113554049 [TSPO].
* Adenosine activates 113552784 [ADORA2A].
* 4-Aminobutanoate activates GABA-B-R2/GABA-B-R1.
* Progesterone activates 113555962 [PGRMC1_2].
* Progesterone activates 113555962 [PGRMC1_2].

[Genes]
* mAChR-A (113552240): muscarinic acetylcholine receptor DM1 [K04131]
* mAChR-B (113555840): LOW QUALITY PROTEIN: muscarinic acetylcholine receptor M3 [K04131]
* 113552291: LOW QUALITY PROTEIN: dopamine receptor 1-like [K04144]
* Dop2R (113560999): dopamine D2-like receptor [K04145]
* Dop1R2 (113556331): dopamine receptor 2 [K04148]
* 5-HT1B (113557213): 5-hydroxytryptamine receptor [K04153]
* 5-HT2B (113552886): uncharacterized protein LOC113552886 [K04157]
* 5-HT2A (113552222): 5-hydroxytryptamine receptor 2B [K04157]
* 113548256: D(4) dopamine receptor-like [K04160]
* 113553659: 5-hydroxytryptamine receptor 1-like [K04163]
* 113560429: neuropeptide CCHamide-1 receptor-like [K04170]
* 113548494: neuropeptide CCHamide-1 receptor-like [K04170]
* 113560708: neuropeptide CCHamide-1 receptor-like [K04170]
* 113555218: growth hormone secretagogue receptor type 1-like [K04284]
* 113555677: pyrokinin-1 receptor-like isoform X1 [K05052]
* 113548288: pyrokinin-1 receptor-like isoform X1 [K05052]
* 113560910: neuropeptides capa receptor-like [K05052]
* 113552296: neuropeptide SIFamide receptor-like [K08375]
* 113549662: neuropeptide SIFamide receptor-like [K08375]
* CCAP-R (113552815): cardioacceleratory peptide receptor isoform X1 [K08376]
* 113557524: uncharacterized protein LOC113557524 [K05233]
* 113561242: orexin receptor type 2-like isoform X1 [K04239]
* 113557155: orexin receptor type 1-like isoform X1 [K04239]
* TkR86C (113556570): tachykinin-like peptides receptor 86C isoform X1 [K04224]
* 113552309: tachykinin-like peptides receptor 99D isoform X1 [K04224]
* 113551361: venom serine protease-like [K01312; EC 3.4.21.4]
* 113554974: trypsin-like [K01312; EC 3.4.21.4]
* 113553780: prolactin-releasing peptide receptor [K04314]
* Gpa2 (113549109): thyrostimulin alpha-2 subunit [K25483]
* Gpb5 (113548861): thyrostimulin beta-5 subunit [K25484]
* 113556237: lutropin-choriogonadotropic hormone receptor-like isoform X1 [K04249]
* 113559318: lutropin-choriogonadotropic hormone receptor-like [K04249]
* 113551575: prostaglandin D2 receptor-like [K04332]
* 113553265: prostaglandin E2 receptor EP4 subtype-like [K04332]
* 113552784: adenosine receptor A2b-like [K04266]
* 113554297: gonadotropin-releasing hormone receptor-like isoform X1 [K04280]
* 113558090: relaxin receptor 2-like [K04307]
* Dh31-R (113551151): calcitonin gene-related peptide type 1 receptor isoform X1 [K04577]
* 113551328: calcitonin gene-related peptide type 1 receptor-like isoform X1 [K04577]
* 113548872: diuretic hormone receptor-like [K04578]
* 113555054: diuretic hormone receptor-like isoform X1 [K04578]
* GABA-B-R2 (113550378): gamma-aminobutyric acid type B receptor subunit 2 [K04615]
* GABA-B-R1 (113553069): gamma-aminobutyric acid type B receptor subunit 1 isoform X1 [K04615]
* Nmdar1 (113549434): glutamate [NMDA] receptor subunit 1 [K05208]
* Nmdar2 (113558654): glutamate receptor ionotropic, NMDA 2B isoform X1 [K05210]
* 113551573: LOW QUALITY PROTEIN: glutamate receptor ionotropic, NMDA 3A-like [K05213]
* 113551022: LOW QUALITY PROTEIN: gamma-aminobutyric acid receptor subunit beta-like [K05181]
* 113551276: gamma-aminobutyric acid receptor subunit beta-like isoform X1 [K05181]
* 113559339: ly6/PLAUR domain-containing protein 6B-like [K25368]
* 113552140: glutamate receptor 1-like [K05199]
* Ir21a (113551244): ionotropic receptor 21a [K05207]
* 113548152: glycine receptor subunit beta-type 4-like [K05195]
* 113552926: glycine receptor subunit alphaZ1-like isoform X1 [K05195]
* 113554049: translocator protein [K05770]
* 113555962: membrane-associated progesterone receptor component 2-like [K17278]
